Caprolactam degradation in Mammaliicoccus sciuri
Subsystem of 1296.67 (emmamglass/ProbioticsAndWomensHealth), a genome-scale metabolic model of Mammaliicoccus sciuri. It holds 3 reactions and 7 genes.
The model file names no subsystems; reactions are grouped by the subsystem or pathway that their identifiers have in BiGG, VMH, KEGG or MetaCyc, so a group may be only a fragment of its pathway.
The model names genes by KEGG entries, such as sig:N596_05725. These are probably homologs, not this organism's own genes.

1. N-cyclohexylformamide hydro-lyase (rxn04023_c), EC 4.2.1.103
   N-Cyclohexylformamide + H+ <-> Cyclohexyl isocyanide + H2O  (cytosol)
   Genes: sig:N596_05725 or afi:Acife_1491

2. epsilon-Caprolactone lactonohydrolase (rxn02663_c), EC 3.1.1.-, 3.1.1.17
   2-Oxepanone + H2O -> 6-Hydroxyhexanoate + H+  (cytosol)
   Genes: palg:HFP57_06675 or lyg:C1N55_02070 or bbay:A4V04_09410 or lmoi:VV02_16325

3. cyclohexanol:NAD+ oxidoreductase (rxn01597_c), EC 1.1.1.245, 1.1.1.90
   Cyclohexanone + NADH + H+ <-> Hexalin + NAD  (cytosol)
   Genes: naf:GQ61_01095